# Cytoskeleton organisation > microtubular network > Kinesin microtubule-based motor protein activities > motor protein (Kinesin-12)

Organism: Chlamydomonas reinhardtii
Source: MapMan bin assignment (PLAZA 5.0)

Genes assigned to this bin (1):
- CHLRE_03g164050v5 (uncharacterized protein)

Identifier: 20.1.3.10
Parent bin: Cytoskeleton organisation > microtubular network > Kinesin microtubule-based motor protein activities
